EMBL GEMs Thermocrinis ruber DSM 23557: genome-scale metabolic model of Thermocrinis ruber DSM 23557
Built automatically with CarveMe from the RefSeq genome (Machado et al. 2018, PMID 30192979).

The model has 1039 reactions, 822 metabolites and 418 genes. Metabolites by compartment: cytosol 631, periplasm 111, extracellular space 80.
The model file names no subsystems; reactions are grouped by the subsystem or pathway that their identifiers have in BiGG, VMH, KEGG or MetaCyc, so a group may be only a fragment of its pathway.

Subsystems (reactions, genes):
- Cofactor and Prosthetic Group Biosynthesis: 111, 89
- Glycerophospholipid metabolism: 93, 11
- Cell Envelope Biosynthesis: 93, 23
- Exchange and demand reactions: 82, 0
- Transport, Inner Membrane: 63, 7
- Nucleotide Salvage Pathway: 59, 28
- Transport, Outer Membrane Porin: 39, 2
- Lipopolysaccharide Biosynthesis / Recycling: 39, 18
- Alternate Carbon Metabolism: 38, 20
- Arginine and proline metabolism: 24, 19
- Transport: 22, 10
- Inorganic Ion Transport and Metabolism: 22, 15
- Purine and Pyrimidine Biosynthesis: 21, 22
- Transport, Outer Membrane: 20, 6
- Tyrosine, Tryptophan, and Phenylalanine Metabolism: 19, 19
- Glycolysis / Gluconeogenesis: 17, 20
- Oxidative Phosphorylation: 16, 13
- Transport, extracellular: 15, 4
- Valine, leucine, and isoleucine metabolism: 15, 11
- Cysteine Metabolism: 12, 9
- Vitamins and Cofactor Biosynthesis: 11, 9
- Threonine and Lysine Metabolism: 11, 11
- Folate Metabolism: 11, 12
- Citric Acid Cycle: 10, 9
- Histidine metabolism: 10, 10
- Murein Recycling: 9, 9
- Membrane Lipid Metabolism: 9, 9
- Reactions with no subsystem: 9, 5
- Pentose phosphate pathway: 8, 7
- Amino Acid Metabolism: 7, 3
- Alanine and Aspartate Metabolism: 6, 8
- Lysine metabolism: 6, 3
- Nitrogen metabolism: 6, 4
- Murein Biosynthesis: 6, 3
- Pyruvate metabolism: 5, 3
- Amino acids and related molecules: 5, 4
- Glycine and Serine Metabolism: 4, 3
- Lysine biosynthesis: 3, 1
- Methionine Metabolism: 3, 4
- Pyrimidine metabolism: 3, 2
- Fatty Acid Metabolism: 3, 0
- Energy Metabolism: 3, 5
- Methylglyoxal Metabolism: 3, 1
- NAD Metabolism: 3, 2
- Nucleotide Metabolism: 2, 2
- Nucleotides: 2, 2
- Thiamine metabolism: 2, 2
- Coenzymes and prosthetic groups: 2, 2
- Glycerolipid metabolism: 2, 2
- Redox Metabolism: 2, 1
- Carbohydrates and related molecules: 2, 1
- Aromatic Compound degradation: 2, 1
- Membrane bioenergetics: 2, 2
- Riboflavin metabolism: 2, 2
- Polyprenyl Metabolism: 2, 1
- Central Metabolism: 2, 4
- Glutamate metabolism: 2, 2
- Glyoxylate and dicarboxylate metabolism: 2, 2
- Glyoxylate Metabolism: 2, 1
- Biomass and maintenance functions: 2, 3
- TCA cycle: 2, 5
- Gluconeogenesis: 2, 1
- Anaplerotic Reactions: 2, 4
- Nucleotides and nucleic acids: 2, 4
- Glycine, serine, alanine, and threonine metabolism: 2, 1
- Pyruvate Met: 1, 1
- Purine metabolism (De novo): 1, 2
- IMP Biosynthesis: 1, 2
- Sulfur metabolism: 1, 1
- Folate biosynthesis: 1, 1
- Tetrahydrobiopterin: 1, 1
- Fructose and mannose metabolism: 1, 1
- Methane metabolism: 1, 3
- Wood Ljungadhl Pathway: 1, 1
- Glycine, serine and threonine metabolism: 1, 4
- One carbon pool by folate: 1, 2
- Butanoate metabolism: 1, 0
- Starch and sucrose metabolism: 1, 1
- Inositol phosphate metabolism: 1, 1
- 1 2 Propanediol Catabolism: 1, 0
- Nicotinate and nicotinamide metabolism: 1, 1
- Other: 1, 0
- Homogentisate Pathway: 1, 0
- Propanoate metabolism: 1, 0
- Vitamin B6 metabolism: 1, 1
- Pyridoxine Metabolism: 1, 0
- Alanine, aspartate and glutamate metabolism: 1, 1
- Cofactor and Prosthetic Group Metabolism: 1, 3

Biomass reaction Biomass reaction: 0.000215957 10-Formyltetrahydrofolate + 0.497466 L-Alanine + 0.000215957 S-Adenosyl-L-methionine + 0.286451 L-Arginine + 0.233442 L-Asparagine + 0.233442 L-Aspartate + 52.4155 ATP + 0.00504062 Calcium + 0.00504062 Chloride + 0.000557809 Coenzyme A + 9.68419e-05 Co2+ + 0.129292 CTP + 0.000686609 Cu2+ + 0.0886878 L-Cysteine + 0.0253397 DATP + 0.0261638 DCTP + 0.0261638 DGTP + 0.0253397 DTTP + 0.000215957 Flavin adenine dinucleotide oxidized + 0.00650293 Fe2+ + 0.00756142 Fe3+ + 0.254849 L-Glutamine + 0.254849 L-Glutamate + 0.59329 Glycine + 0.208303 GTP + 47.0666 H2O + 0.0917461 L-Histidine + 0.281354 L-Isoleucine + 0.189029 Potassium + 0.436303 L-Leucine + 0.332324 L-Lysine + 0.148832 L-Methionine + 0.00840103 Magnesium + 0.000215957 5,10-Methylenetetrahydrofolate + 0.000669178 Mn2+ + 9.68419e-05 Menaquinol 8 + 0.00177318 Nicotinamide adenine dinucleotide + 0.000432883 Nicotinamide adenine dinucleotide phosphate + 0.179414 L-Phenylalanine + 0.214074 L-Proline + 0.000215957 Pyridoxal 5'-phosphate + 0.000215957 Riboflavin + 0.208977 L-Serine + 0.004201 Sulfate + 0.000215957 5,6,7,8-Tetrahydrofolate + 0.000215957 Thiamine diphosphate + 0.245675 L-Threonine + 0.0550478 L-Tryptophan + 0.133541 L-Tyrosine + 0.0968419 Undecaprenyl-diphospho-N-acetylmuramoyl-(N-acetylglucosamine)-L-ala-D-glu-meso-2,6-diaminopimeloyl-D-ala-D-ala + 0.139553 UTP + 0.409798 L-Valine + 0.000330231 Zinc => 52.2462 ADP + 52.2462 H+ + 52.242 Phosphate + 0.749462 Diphosphate